Lipids in Mesorhizobium plurifarium
Subsystem of EMBL GEMs Mesorhizobium plurifarium, a genome-scale metabolic model of Mesorhizobium plurifarium. It holds 6 reactions and 4 genes.
The model file names no subsystems; reactions are grouped by the subsystem or pathway that their identifiers have in BiGG, VMH, KEGG or MetaCyc, so a group may be only a fragment of its pathway.

1. Acetyl CoA C acyltransferase  decanoyl CoA (ACACT5r_1), EC 2.3.1.16
   Acetyl-CoA + Decanoyl CoA ⇌ 3-Oxododecanoyl-CoA + CoA  (cytosol)

2. Acetyl CoA C acyltransferase  dodecanoyl CoA (ACACT6r_1)
   Acetyl-CoA + Dodecanoyl CoA n C120CoA ⇌ 3-Oxotetradecanoyl-CoA + CoA  (cytosol)

3. Acyl CoA dehydrogenase  2 methylbutnoyl CoA (ACOAD20), EC 1.3.99.2
   O2 + 2 2-Methylbutanoyl-CoA → 2 H2O + 2 Trans-2-Methylbut-2-enoyl-CoA  (cytosol)
   Genes: MPLDJ20_RS30250

4. Acyl CoA dehydrogenase  decanoyl CoA (ACOAD4_1), EC 1.1.1, 1.3.99.3
   NAD+ + Decanoyl CoA ⇌ Trans-Dec-2-enoyl-CoA + H+ + NADH  (cytosol)
   Genes: MPLDJ20_RS05660

5. Acyl CoA dehydrogenase  dodecanoyl CoA (ACOAD5_1)
   NAD+ + Dodecanoyl CoA n C120CoA ⇌ H+ + NADH + Trans Dodec 2 enoyl CoA  (cytosol)
   Genes: MPLDJ20_RS05660

6. B-ketoacyl synthetase (n-C14:0) (KAS2), EC 2.3.1.41
   Acetyl-CoA + 17 H+ + 6 Malonyl-CoA + 12 NADPH → 6 CO2 + 7 CoA + 5 H2O + 12 NADP+ + Tetradecanoate (n-C14:0)  (cytosol)
   Genes: MPLDJ20_RS07180 and MPLDJ20_RS19855